Protoheme biosynthesis in Pipistrellus kuhlii

Class: Porphyrin-containing compound metabolism. Proteins placed by automatic annotation (unreviewed entries).

Sub-pathway: protoheme from protoporphyrin-IX
Step 1 of 1: protoporphyrin ferrochelatase (EC 4.98.1.1). Genes: mPipKuh1_005012 (A0A7J7Y8H9)
  heme b + 2 H(+) = protoporphyrin IX + Fe(2+) [RHEA:22584]
